# Cysteine and methionine metabolism - Geobacter benzoatilyticus
KEGG pathway gbz00270
Organism: Geobacter benzoatilyticus (Prokaryotes > Bacteria > Thermodesulfobacteriota > Geobacter)
Derived from the reference map by orthology, which does not show that the pathway is active here.
Class: Metabolism > Amino acid metabolism

Cysteine and methionine are sulfur-containing amino acids. Cysteine is synthesized from serine through different pathways in different organism groups. In bacteria and plants, cysteine is converted from serine (via acetylserine) by transfer of hydrogen sulfide. In animals, methionine-derived homocysteine is used as sulfur source and its condensation product with serine (cystathionine) is converted to cysteine. Cysteine is metabolized to pyruvate in multiple routes. Methionine is an essential amino acid, which animals cannot synthesize. In bacteria and plants, methionine is synthesized from aspartate. S-Adenosylmethionine (SAM), synthesized from methionine and ATP, is a methyl group donor in many important transfer reactions including DNA methylation for regulation of gene expression. SAM may also be used to regenerate methionine in the methionine salvage pathway.

Cysteine biosynthesis, serine => cysteine (module M00021, complete in this genome):
(1) L-Serine <=> O-Acetyl-L-serine. L-Serine + Acetyl-CoA <=> O-Acetyl-L-serine + CoA (R00586, EC 2.3.1.30). Catalysed by serine O-acetyltransferase: cysE (JZM60_00600).
(2) O-Acetyl-L-serine + Hydrogen sulfide => L-Cysteine. O-Acetyl-L-serine + Hydrogen sulfide <=> L-Cysteine + Acetate (R00897, EC 2.5.1.47). Catalysed by cysteine synthase: cysK (JZM60_02975), cysK (JZM60_14495).

Methionine biosynthesis, aspartate => homoserine => methionine (module M00017, partly present):
(1) L-Aspartate => 4-Phospho-L-aspartate. ATP + L-Aspartate <=> ADP + 4-Phospho-L-aspartate (R00480, EC 2.7.2.4). Catalysed by aspartate kinase: JZM60_14265.
(2) 4-Phospho-L-aspartate => L-Aspartate 4-semialdehyde. L-Aspartate 4-semialdehyde + Orthophosphate + NADP+ <=> 4-Phospho-L-aspartate + NADPH + H+ (R02291, EC 1.2.1.11). Catalysed by aspartate-semialdehyde dehydrogenase: asd (JZM60_08625), JZM60_08630.
(3) L-Aspartate 4-semialdehyde <=> L-Homoserine. L-Homoserine + NAD+ <=> L-Aspartate 4-semialdehyde + NADH + H+ (R01773, EC 1.1.1.3). Catalysed by homoserine dehydrogenase: JZM60_13300. Alternatively: L-Homoserine + NADP+ <=> L-Aspartate 4-semialdehyde + NADPH + H+ (R01775, EC 1.1.1.3). Catalysed by homoserine dehydrogenase: JZM60_13300.
(4) L-Homoserine <=> O-Succinyl-L-homoserine. Succinyl-CoA + L-Homoserine <=> CoA + O-Succinyl-L-homoserine (R01777, EC 2.3.1.46). Catalysed by homoserine O-acetyltransferase/O-succinyltransferase: JZM60_09590.
(5) O-Succinyl-L-homoserine => L-Cystathionine. Reaction R03260. No gene is listed for this step.
(6) From the product of step 3: L-Homoserine => O-Phospho-L-homoserine. Reaction R01771. No gene is listed for this step.
(7) O-Phospho-L-homoserine => L-Cystathionine. Reaction R13363. No gene is listed for this step.
(8) L-Cystathionine => L-Homocysteine. L-Cystathionine + H2O <=> L-Homocysteine + Ammonia + Pyruvate (R01286, EC 4.4.1.13). Catalysed by cysteine-S-conjugate beta-lyase: JZM60_14505, JZM60_14510.
(9) L-Homocysteine => L-Methionine. 5-Methyltetrahydrofolate + L-Homocysteine <=> Tetrahydrofolate + L-Methionine (R00946, EC 2.1.1.13). Catalysed by 5-methyltetrahydrofolate--homocysteine methyltransferase: JZM60_08370; methionine synthase / methylenetetrahydrofolate reductase (NADH): JZM60_08150.

Methionine degradation (module M00035, partly present):
(1) L-Methionine => S-Adenosyl-L-methionine. Orthophosphate + Diphosphate + S-Adenosyl-L-methionine <=> ATP + L-Methionine + H2O (R00177, EC 2.5.1.6). Catalysed by S-adenosylmethionine synthetase: JZM60_01005, JZM60_11740.
(2) S-Adenosyl-L-methionine => S-Adenosyl-L-homocysteine. S-Adenosyl-L-methionine + DNA cytosine <=> S-Adenosyl-L-homocysteine + 5-Methylcytosine in DNA (R04858, EC 2.1.1.37). Catalysed by DNA (cytosine-5)-methyltransferase 1: dcm (JZM60_14560).
(3) S-Adenosyl-L-homocysteine => L-Homocysteine. S-Adenosyl-L-homocysteine + H2O <=> Adenosine + L-Homocysteine (R00192, EC 3.13.2.1). Catalysed by adenosylhomocysteinase: JZM60_11760.
(4) L-Serine + L-Homocysteine => L-Cystathionine. Reaction R01290. No gene is listed for this step.

Further reactions:
- 5'-Methylthioadenosine => 5-Methylthio-D-ribose. 5'-Methylthioadenosine + H2O <=> Adenine + 5-Methylthio-D-ribose (R01401, EC 3.2.2.9). Catalysed by adenosylhomocysteine nucleosidase: JZM60_11660.
- 5'-Methylthioadenosine => S-Methyl-5-thio-D-ribose 1-phosphate. 5'-Methylthioadenosine + Orthophosphate <=> Adenine + S-Methyl-5-thio-D-ribose 1-phosphate (R01402, EC 2.4.2.28). Catalysed by 5'-methylthioadenosine phosphorylase: mtnP (JZM60_10075); purine-nucleoside/S-methyl-5'-thioadenosine phosphorylase / adenosine deaminase: pgeF (JZM60_06175).
- S-Methyl-5-thio-D-ribose 1-phosphate <=> S-Methyl-5-thio-D-ribulose 1-phosphate (R04420, EC 5.3.1.23). Catalysed by methylthioribose-1-phosphate isomerase: mtnA (JZM60_05770).
- S-Adenosyl-L-homocysteine => S-Ribosyl-L-homocysteine. S-Adenosyl-L-homocysteine + H2O <=> S-Ribosyl-L-homocysteine + Adenine (R00194, EC 3.2.2.9). Catalysed by adenosylhomocysteine nucleosidase: JZM60_11660.
- Methanethiol => L-Methionine. O-Acetyl-L-homoserine + Methanethiol <=> L-Methionine + Acetate (R00651, EC 2.5.1.49). Catalysed by O-acetylhomoserine (thiol)-lyase: JZM60_10210, JZM60_16055.
- L-Homoserine => O-Acetyl-L-homoserine. Acetyl-CoA + L-Homoserine <=> CoA + O-Acetyl-L-homoserine (R01776, EC 2.3.1.31). Catalysed by homoserine O-acetyltransferase/O-succinyltransferase: JZM60_09590.
- O-Acetyl-L-homoserine => L-Homocysteine. O-Acetyl-L-homoserine + Hydrogen sulfide <=> L-Homocysteine + Acetate (R01287, EC 2.5.1.49). Catalysed by O-acetylhomoserine (thiol)-lyase: JZM60_10210, JZM60_16055.
- O-Acetyl-L-homoserine => L-Homocysteine. O-Acetyl-L-homoserine + Thiosulfate + Thioredoxin + H+ <=> L-Homocysteine + Sulfite + Thioredoxin disulfide + Acetate (R02026). Catalysed by O-acetylhomoserine (thiol)-lyase: JZM60_10210, JZM60_16055.
- 2-Oxobutanoate <=> (S)-2-Aminobutanoate. (S)-2-Aminobutanoate + 2-Oxoglutarate <=> 2-Oxobutanoate + L-Glutamate (R10991, EC 2.6.1.42). Catalysed by branched-chain amino acid aminotransferase: JZM60_02140.
- L-Cysteine <=> Pyruvate. L-Cysteine + H2O <=> Hydrogen sulfide + Pyruvate + Ammonia (R00782, EC 4.4.1.13). Catalysed by cysteine-S-conjugate beta-lyase: JZM60_14505, JZM60_14510.
- 3-Sulfino-L-alanine => 3-Sulfinylpyruvate. 3-Sulfino-L-alanine + 2-Oxoglutarate <=> 3-Sulfinylpyruvate + L-Glutamate (R02619, EC 2.6.1.1). Catalysed by aspartate aminotransferase: JZM60_09290.
- Mercaptopyruvate => Pyruvate. Mercaptopyruvate + Thioredoxin <=> Hydrogen sulfide + Pyruvate + Thioredoxin disulfide (R03105, EC 2.8.1.2). Catalysed by thiosulfate/3-mercaptopyruvate sulfurtransferase: JZM60_04125.
- L-Cysteine <=> Mercaptopyruvate. L-Cysteine + 2-Oxoglutarate <=> Mercaptopyruvate + Glutamate (R00896, EC 2.6.1.1). Catalysed by aspartate aminotransferase: JZM60_09290.
- L-Cysteate <=> 3-Sulfopyruvate. L-Cysteate + 2-Oxoglutarate <=> 3-Sulfopyruvate + L-Glutamate (R02433, EC 2.6.1.1). Catalysed by aspartate aminotransferase: JZM60_09290.
- L-Cystine => Thiocysteine. L-Cystine + H2O <=> Pyruvate + Ammonia + Thiocysteine (R02408, EC 4.4.1.13). Catalysed by cysteine-S-conjugate beta-lyase: JZM60_14505, JZM60_14510.
- 3-Phosphonooxypyruvate <=> 3-Phospho-D-glycerate. 3-Phospho-D-glycerate + NAD+ <=> 3-Phosphonooxypyruvate + NADH + H+ (R01513, EC 1.1.1.95). Catalysed by D-3-phosphoglycerate dehydrogenase / 2-oxoglutarate reductase: JZM60_16015.
- O-Phospho-L-serine => L-Cysteine. O-Phospho-L-serine + Hydrogen sulfide <=> L-Cysteine + Orthophosphate (R07274, EC 2.5.1.47). Catalysed by cysteine synthase: cysK.
- O-Acetyl-L-serine => S-Sulfo-L-cysteine. O-Acetyl-L-serine + Thiosulfate <=> S-Sulfo-L-cysteine + Acetate (R03132, EC 2.5.1.144). Catalysed by S-sulfo-L-cysteine synthase (O-acetyl-L-serine-dependent): JZM60_07145.
- (2R)-3-Sulfolactate <=> 3-Sulfopyruvate. (2R)-3-Sulfolactate + NAD+ <=> 3-Sulfopyruvate + NADH + H+ (R07136, EC 1.1.1.37). Catalysed by malate dehydrogenase: mdh (JZM60_12065).

Modules complete in this genome:
- Cysteine biosynthesis, serine => cysteine (M00021)
